28271.t000001 targets
Ricinus communis, PlantRegMap

Method: promoter motif matches that lie in conserved elements or pass the FunTFBS conservation filter

Targets with a functional binding site (FunTFBS) (9):
28153.t000004, 28859.t000011, 29626.t000006, 29666.t000056, 29729.t000116, 29783.t000001, 29827.t000113, 29842.t000048, 29929.t000235

Targets with a motif in a conserved element (22):
28842.t000030, 29226.t000002, 29583.t000007, 29597.t000009, 29643.t000014, 29676.t000058, 29726.t000005, 29761.t000026, 29771.t000003, 29841.t000020, 29904.t000112, 29942.t000034, 30026.t000047, 30075.t000053, 30120.t000017, 30128.t000461, 30131.t000189, 30142.t000003, 30146.t000193, 30169.t000042, 30185.t000038, 30190.t000003
